Organism: Fusarium fujikuroi IMI 58289. Proteins placed by automatic annotation (unreviewed entries).

Sub-pathway: phosphatidylethanolamine from CDP-diacylglycerol
Step 1 of 2: CDP-diacylglycerol--serine O-phosphatidyltransferase (EC 2.7.8.8). Genes: FFUJ_13608 (S0DXV9)
  a CDP-1,2-diacyl-sn-glycerol + L-serine = a 1,2-diacyl-sn-glycero-3-phospho-L-serine + CMP + H(+) [RHEA:16913]
Step 2 of 2: phosphatidylserine decarboxylase (EC 4.1.1.65). Genes: PSD2 (FFUJ_07443, S0E1J2), PSD1 (FFUJ_12181, S0EBK4)
  a 1,2-diacyl-sn-glycero-3-phospho-L-serine + H(+) = a 1,2-diacyl-sn-glycero-3-phosphoethanolamine + CO2 [RHEA:20828]

Not placed at a step:
Other members. Genes: FFUJ_10042 (S0EF00)

Pathway: phosphatidylethanolamine biosynthesis (phospholipid metabolism) in Fusarium fujikuroi IMI 58289.
